L-cysteine biosynthesis in Butyrivibrio fibrisolvens

Class: Amino-acid biosynthesis. Proteins placed by automatic annotation (unreviewed entries).

Sub-pathway: L-cysteine from L-serine
Step 2 of 2: cysteine synthase (EC 2.5.1.47). Genes: cysK (CPT75_09875, A0A317G020)
  O-acetyl-L-serine + hydrogen sulfide = L-cysteine + acetate [RHEA:14829]
